A KEGG organism pathway
Organism: Pseudomonas maumuensis (Prokaryotes > Bacteria > other Gammaproteobacteria > Pseudomonas)
Derived from the reference map by orthology, which does not show that the pathway is active here.

Reactions:
  Daidzin => Daidzein. Daidzin + H2O <=> Daidzein + beta-D-Glucose (R13051, EC 3.2.1.21). Catalysed by beta-glucosidase: bglX (KSS90_20600).
  Genistin => Genistein. Genistin + H2O <=> Genistein + beta-D-Glucose (R13052, EC 3.2.1.21). Catalysed by beta-glucosidase: bglX.
  Isoquercitrin => Quercetin. Isoquercitrin + H2O <=> Quercetin + beta-D-Glucose (R13065, EC 3.2.1.21). Catalysed by beta-glucosidase: bglX.
  Naringenin 7-O-beta-D-glucoside => Naringenin. Naringenin 7-O-beta-D-glucoside + H2O <=> Naringenin + beta-D-Glucose (R13081, EC 3.2.1.21). Catalysed by beta-glucosidase: bglX.

The pathway described above: Degradation of flavonoids - Pseudomonas maumuensis
KEGG pathway pmam00946
Class: Metabolism > Biosynthesis of other secondary metabolites

Flavonoids are polyphenolic compounds with the C6-C3-C6 skeleton structure. Natural flavonoids, including their O-glycoside and C-glycoside forms, are synthesized as plant secondary metabolites and thus ubiquitously found in foods of plant origin. Because of the potential health benefits of dietary flavonoids, there has been much interest in characterizing the involvement of gut microbiome and identifying key metabolites and their interactions. For example, equol metabolized from soy products is known to have estrogenic activity.
